Organism: Aeromonas molluscorum 848. Proteins placed by automatic annotation (unreviewed entries).

Sub-pathway: isopentenyl diphosphate from 1-deoxy-D-xylulose 5-phosphate
Step 1 of 6: 1-deoxy-D-xylulose-5-phosphate reductoisomerase (EC 1.1.1.267). Genes: dxr (G113_01669, R1GZA5)
  2-C-methyl-D-erythritol 4-phosphate + NADP(+) = 1-deoxy-D-xylulose 5-phosphate + NADPH + H(+) [RHEA:13717]
Step 2 of 6: 2-C-methyl-D-erythritol 4-phosphate cytidylyltransferase (EC 2.7.7.60). Genes: ispD (G113_08855, R1H4P1)
  2-C-methyl-D-erythritol 4-phosphate + CTP + H(+) = 4-CDP-2-C-methyl-D-erythritol + diphosphate [RHEA:13429]
Step 3 of 6: 4-(cytidine 5'-diphospho)-2-C-methyl-D-erythritol kinase (EC 2.7.1.148). Genes: ipk (G113_18036, R1F1J4)
  4-CDP-2-C-methyl-D-erythritol + ATP = 4-CDP-2-C-methyl-D-erythritol 2-phosphate + ADP + H(+) [RHEA:18437]
Step 4 of 6: 2-C-methyl-D-erythritol 2,4-cyclodiphosphate synthase (EC 4.6.1.12). Genes: G113_10072 (R1H3M5)
  4-CDP-2-C-methyl-D-erythritol 2-phosphate = 2-C-methyl-D-erythritol 2,4-cyclic diphosphate + CMP [RHEA:23864]
Step 5 of 6: (E)-4-hydroxy-3-methylbut-2-enyl-diphosphate synthase (flavodoxin) (EC 1.17.7.3). Genes: ispG (G113_17941, R1F1L3)
  (2E)-4-hydroxy-3-methylbut-2-enyl diphosphate + oxidized [flavodoxin] + H2O + 2 H(+) = 2-C-methyl-D-erythritol 2,4-cyclic diphosphate + reduced [flavodoxin] [RHEA:43604]
Step 6 of 6: 4-hydroxy-3-methylbut-2-enyl diphosphate reductase (EC 1.17.7.4). Genes: ispH (G113_01894, R1GZ16)
  dimethylallyl diphosphate + 2 oxidized [2Fe-2S]-[ferredoxin] + H2O = (2E)-4-hydroxy-3-methylbut-2-enyl diphosphate + 2 reduced [2Fe-2S]-[ferredoxin] + 2 H(+) [RHEA:24825]
  isopentenyl diphosphate + 2 oxidized [2Fe-2S]-[ferredoxin] + H2O = (2E)-4-hydroxy-3-methylbut-2-enyl diphosphate + 2 reduced [2Fe-2S]-[ferredoxin] + 2 H(+) [RHEA:24488]

Pathway: isopentenyl diphosphate biosynthesis via DXP pathway (isoprenoid biosynthesis) in Aeromonas molluscorum 848.
